Pathway: Peptidoglycan biosynthesis - Archangium gephyra
KEGG pathway age00550
Organism: Archangium gephyra (Prokaryotes > Bacteria > Myxococcota > Archangium)
The steps and any description are KEGG's general ones. This genome's genes are matched to them by orthology.
Class: Metabolism > Glycan biosynthesis and metabolism

[Reactions]
* UDP-N-acetyl-alpha-D-glucosamine => UDP-N-acetyl-3-(1-carboxyvinyl)-D-glucosamine. Phosphoenolpyruvate + UDP-N-acetyl-alpha-D-glucosamine <=> UDP-N-acetyl-3-(1-carboxyvinyl)-D-glucosamine + Orthophosphate (R00660, EC 2.5.1.7). Catalysed by UDP-N-acetylglucosamine 1-carboxyvinyltransferase: AA314_03933.
* UDP-N-acetyl-3-(1-carboxyvinyl)-D-glucosamine => UDP-N-acetylmuramate. UDP-N-acetylmuramate + NAD+ <=> UDP-N-acetyl-3-(1-carboxyvinyl)-D-glucosamine + NADH + H+ (R03191, EC 1.3.1.98). Catalysed by UDP-N-acetylmuramate dehydrogenase: AA314_08006.
* UDP-N-acetylmuramate => UDP-N-acetylmuramoyl-L-alanine. ATP + UDP-N-acetylmuramate + L-Alanine <=> ADP + Orthophosphate + UDP-N-acetylmuramoyl-L-alanine (R03193, EC 6.3.2.8). Catalysed by UDP-N-acetylmuramate--alanine ligase: AA314_08007.
* UDP-N-acetylmuramoyl-L-alanine => UDP-N-acetylmuramoyl-L-alanyl-D-glutamate. ATP + UDP-N-acetylmuramoyl-L-alanine + D-Glutamate <=> ADP + Orthophosphate + UDP-N-acetylmuramoyl-L-alanyl-D-glutamate (R02783, EC 6.3.2.9). Catalysed by UDP-N-acetylmuramoylalanine--D-glutamate ligase: AA314_08010.
* UDP-N-acetylmuramoyl-L-alanyl-gamma-D-glutamyl-L-lysine + D-Alanyl-D-alanine => UDPMurNAc(oyl-L-Ala-D-gamma-Glu-L-Lys-D-Ala-D-Ala). ATP + UDP-N-acetylmuramoyl-L-alanyl-gamma-D-glutamyl-L-lysine + D-Alanyl-D-alanine <=> ADP + Orthophosphate + UDPMurNAc(oyl-L-Ala-D-gamma-Glu-L-Lys-D-Ala-D-Ala) (R04573, EC 6.3.2.10). Catalysed by UDP-N-acetylmuramoyl-tripeptide--D-alanyl-D-alanine ligase: AA314_08012.
* UDPMurNAc(oyl-L-Ala-D-gamma-Glu-L-Lys-D-Ala-D-Ala) + di-trans,poly-cis-Undecaprenyl phosphate => MurAc(oyl-L-Ala-D-gamma-Glu-L-Lys-D-Ala-D-Ala)-diphospho-undecaprenol. UDPMurNAc(oyl-L-Ala-D-gamma-Glu-L-Lys-D-Ala-D-Ala) + di-trans,poly-cis-Undecaprenyl phosphate <=> UMP + MurAc(oyl-L-Ala-D-gamma-Glu-L-Lys-D-Ala-D-Ala)-diphospho-undecaprenol (R05629, EC 2.7.8.13). Catalysed by phospho-N-acetylmuramoyl-pentapeptide-transferase: AA314_08011.
* MurAc(oyl-L-Ala-D-gamma-Glu-L-Lys-D-Ala-D-Ala)-diphospho-undecaprenol => Undecaprenyl-diphospho-N-acetylmuramoyl-(N-acetylglucosamine)-L-alanyl-gamma-D-glutamyl-L-lysyl-D-alanyl-D-alanine. MurAc(oyl-L-Ala-D-gamma-Glu-L-Lys-D-Ala-D-Ala)-diphospho-undecaprenol + UDP-N-acetyl-alpha-D-glucosamine <=> Undecaprenyl-diphospho-N-acetylmuramoyl-(N-acetylglucosamine)-L-alanyl-gamma-D-glutamyl-L-lysyl-D-alanyl-D-alanine + UDP (R05662, EC 2.4.1.227). Catalysed by UDP-N-acetylglucosamine--N-acetylmuramyl-(pentapeptide) pyrophosphoryl-undecaprenol N-acetylglucosamine transferase: AA314_08008.
* UDP-N-acetylmuramoyl-L-alanyl-D-glutamate => UDP-N-acetylmuramoyl-L-alanyl-gamma-D-glutamyl-meso-2,6-diaminopimelate. ATP + UDP-N-acetylmuramoyl-L-alanyl-D-glutamate + meso-2,6-Diaminoheptanedioate <=> ADP + Orthophosphate + UDP-N-acetylmuramoyl-L-alanyl-gamma-D-glutamyl-meso-2,6-diaminopimelate (R02788, EC 6.3.2.13). Catalysed by UDP-N-acetylmuramoyl-L-alanyl-D-glutamate--2,6-diaminopimelate ligase: AA314_08013.
* UDP-N-acetylmuramoyl-L-alanyl-gamma-D-glutamyl-meso-2,6-diaminopimelate + D-Alanyl-D-alanine => UDP-N-acetylmuramoyl-L-alanyl-D-glutamyl-6-carboxy-L-lysyl-D-alanyl-D-alanine. ATP + UDP-N-acetylmuramoyl-L-alanyl-gamma-D-glutamyl-meso-2,6-diaminopimelate + D-Alanyl-D-alanine <=> ADP + Orthophosphate + UDP-N-acetylmuramoyl-L-alanyl-D-glutamyl-6-carboxy-L-lysyl-D-alanyl-D-alanine (R04617, EC 6.3.2.10). Catalysed by UDP-N-acetylmuramoyl-tripeptide--D-alanyl-D-alanine ligase: AA314_08012.
* UDP-N-acetylmuramoyl-L-alanyl-D-glutamyl-6-carboxy-L-lysyl-D-alanyl-D-alanine + di-trans,poly-cis-Undecaprenyl phosphate => Undecaprenyl-diphospho-N-acetylmuramoyl-L-alanyl-D-glutamyl-meso-2,6-diaminopimeloyl-D-alanyl-D-alanine. UDP-N-acetylmuramoyl-L-alanyl-D-glutamyl-6-carboxy-L-lysyl-D-alanyl-D-alanine + di-trans,poly-cis-Undecaprenyl phosphate <=> UMP + Undecaprenyl-diphospho-N-acetylmuramoyl-L-alanyl-D-glutamyl-meso-2,6-diaminopimeloyl-D-alanyl-D-alanine (R05630, EC 2.7.8.13). Catalysed by phospho-N-acetylmuramoyl-pentapeptide-transferase: AA314_08011.
* Undecaprenyl-diphospho-N-acetylmuramoyl-L-alanyl-D-glutamyl-meso-2,6-diaminopimeloyl-D-alanyl-D-alanine => Undecaprenyl-diphospho-N-acetylmuramoyl-(N-acetylglucosamine)-L-alanyl-D-glutamyl-meso-2,6-diaminopimeloyl-D-alanyl-D-alanine. Undecaprenyl-diphospho-N-acetylmuramoyl-L-alanyl-D-glutamyl-meso-2,6-diaminopimeloyl-D-alanyl-D-alanine + UDP-N-acetyl-alpha-D-glucosamine <=> Undecaprenyl-diphospho-N-acetylmuramoyl-(N-acetylglucosamine)-L-alanyl-D-glutamyl-meso-2,6-diaminopimeloyl-D-alanyl-D-alanine + UDP (R05032, EC 2.4.1.227). Catalysed by UDP-N-acetylglucosamine--N-acetylmuramyl-(pentapeptide) pyrophosphoryl-undecaprenol N-acetylglucosamine transferase: AA314_08008.
* UDP-N-acetyl-3-(1-carboxyvinyl)-D-glucosamine => UDP-N-acetylmuramate. UDP-N-acetylmuramate + NADP+ <=> UDP-N-acetyl-3-(1-carboxyvinyl)-D-glucosamine + NADPH + H+ (R03192, EC 1.3.1.98). Catalysed by UDP-N-acetylmuramate dehydrogenase: AA314_08006.
* D-Alanine <=> D-Alanyl-D-alanine. ATP + 2 D-Alanine <=> ADP + Orthophosphate + D-Alanyl-D-alanine (R01150, EC 6.3.2.4). Catalysed by D-alanine-D-alanine ligase: AA314_01954, AA314_04924, AA314_08005, AA314_08206, AA314_08615.
* trans,trans-Farnesyl diphosphate => di-trans,poly-cis-Undecaprenyl diphosphate. trans,trans-Farnesyl diphosphate + 8 Isopentenyl diphosphate <=> di-trans,poly-cis-Undecaprenyl diphosphate + 8 Diphosphate (R06447, EC 2.5.1.31). Catalysed by undecaprenyl diphosphate synthase: AA314_01699, AA314_07241.
* di-trans,poly-cis-Undecaprenyl diphosphate => di-trans,poly-cis-Undecaprenyl phosphate. di-trans,poly-cis-Undecaprenyl diphosphate + H2O <=> di-trans,poly-cis-Undecaprenyl phosphate + Orthophosphate (R05627, EC 3.6.1.27). Catalysed by undecaprenyl-diphosphatase: AA314_09195.

[Other genes on the map]
* AA314_06129: Monofunctional biosynthetic peptidoglycan transglycosylase [K03814; EC 2.4.99.28]
* AA314_03609: Multimodular transpeptidase-transglycosylase [K05366; EC 2.4.99.28, 3.4.16.4]
* AA314_08554: Multimodular transpeptidase-transglycosylase [K05366; EC 2.4.99.28, 3.4.16.4]
* AA314_07687: Multimodular transpeptidase-transglycosylase [K05367; EC 2.4.99.28]
* AA314_08009: Cell division protein FtsW [K03588; EC 2.4.99.28]
* AA314_07115: Rod shape-determining protein RodA [K05837; EC 2.4.99.28]
* AA314_07116: Cell division protein FtsI [K05515; EC 3.4.16.4]
* AA314_08014: Cell division protein FtsI [K03587; EC 3.4.16.4]
* AA314_06336: Cell division protein FtsI [K05364]
* AA314_02255: D-alanyl-D-alanine carboxypeptidase [K07259; EC 3.4.16.4, 3.4.21.-]
* AA314_05884: D-alanyl-D-alanine carboxypeptidase [K07259; EC 3.4.16.4, 3.4.21.-]
* AA314_03192: Beta-lactamase class C and other penicillin binding protein [K21469; EC 3.4.16.4]
* AA314_01790: D-alanyl-D-alanine carboxypeptidase [K07260; EC 3.4.17.14]
